# Polyamine metabolism > polyamine degradation > FAD-dependent polyamine oxidase activities > peroxisomal polyamine oxidase (PAO2/3/4)

Organism: Utricularia gibba
Source: MapMan bin assignment (PLAZA 5.0)

Genes assigned to this bin (2):
- unitig_699.g19634
- unitig_85.g27321

Identifier: 8.5.2.2
Parent bin: Polyamine metabolism > polyamine degradation > FAD-dependent polyamine oxidase activities
